TRNA-queuosine biosynthesis in Sphingobium boeckii

Class: tRNA modification. Proteins placed by automatic annotation (unreviewed entries).

Member: preQ1 synthase (EC 1.7.1.13). Genes: queF (FHS49_000720, A0A7W9AFX8)
  7-aminomethyl-7-carbaguanine + 2 NADP(+) = 7-cyano-7-carbaguanine + 2 NADPH + 3 H(+) [RHEA:13409]
Member: tRNA-guanosine(34) preQ1 transglycosylase (EC 2.4.2.29). Genes: tgt (FHS49_001794, A0A7W9AHG8)
  7-aminomethyl-7-carbaguanine + guanosine(34) in tRNA = 7-aminomethyl-7-carbaguanosine(34) in tRNA + guanine [RHEA:24104]
Member: S-adenosylmethionine:tRNA ribosyltransferase-isomerase (EC 2.4.99.17). Genes: queA (FHS49_001796, A0A7W9AHH5)
  7-aminomethyl-7-carbaguanosine(34) in tRNA + S-adenosyl-L-methionine = epoxyqueuosine(34) in tRNA + adenine + L-methionine + 2 H(+) [RHEA:32155]
Member: epoxyqueuosine reductase (EC 1.17.99.6). Genes: queG (FHS49_000163, A0A7W9AEF0)
  epoxyqueuosine(34) in tRNA + AH2 = queuosine(34) in tRNA + A + H2O [RHEA:32159]
